A KEGG organism pathway
Organism: Acutalibacter muris (Prokaryotes > Bacteria > Clostridia > Acutalibacter)
Projected from a reference pathway through KEGG orthologs, so not all of it need apply to this organism.

Genes:
* ADH66_04105: MBOAT family protein [K19294]
* ADH66_16170: serine O-acetyltransferase [K00640; EC 2.3.1.30]

Name of this pathway: Exopolysaccharide biosynthesis - Acutalibacter muris
KEGG pathway amur00543
Class: Metabolism > Glycan biosynthesis and metabolism
